Protein pupylation in Streptomyces populi

Class: Protein modification. Proteins placed by automatic annotation (unreviewed entries).

Other members. Genes: pafA (CW362_35615, A0A2I0SEH1)
